Organism: Asparagus officinalis

Inferred computationally, by protein orthology, from the curated rice pathway; names of forms and residue numbers follow that pathway's proteins.

Steps:

Reaction 1: threonine synthase
Equation: O-phospho-L-homoserine + H2O => Pi + L-Thr
Location: cytosol
Catalysed by: Homologues of threonine synthase (LOC_OS01G49890.1), threonine synthase activity (EC 4.2.3.1)
Where:
  L-Thr = L-threonine zwitterion
  Homologues of threonine synthase (LOC_OS01G49890.1) = any of A4U43_C01F32020, LOC109830638

Participating genes (2): A4U43_C01F32020, LOC109830638

These steps make up the pathway: Threonine biosynthesis from homoserine
Plant Reactome R-AOF-1119262; GO: L-threonine biosynthetic process (GO:0009088)

Part of: Amino acid biosynthesis